Carbohydrates and related molecules in Hyphomonas beringensis 25B14 1
Subsystem of EMBL GEMs Hyphomonas beringensis 25B14 1, a genome-scale metabolic model of Hyphomonas beringensis 25B14 1. It holds 5 reactions and 3 genes.
The model file names no subsystems; reactions are grouped by the subsystem or pathway that their identifiers have in BiGG, VMH, KEGG or MetaCyc, so a group may be only a fragment of its pathway.

1. FORAMD, EC 3.5.1.49
   H2O + Formamide -> Formate + Ammonium  (cytosol)
   Genes: WP_034797701.1

2. Inositol catabolic reactions  lumped (INSCR)
   ATP + 2-Inosose -> ADP + Dihydroxyacetone phosphate + 2 H+ + Malonate semialdehyde  (cytosol)

3. Alpha N arabinofuranosidase (LAAF)
   3 H2O + Alpha L Arabinan -> 3 L-Arabinose  (extracellular space)
   Genes: WP_034795938.1

4. Methyl cis aconitase (MCA)
   2-Methylcitrate <-> Methylisocitrate  (cytosol)

5. Maltodextrin glucosidase  dextrin (MLTG6)
   2 H2O + Dextrin -> 2 D-Glucose  (cytosol)
   Genes: WP_051601064.1

Genes: WP_034797701.1, WP_034795938.1, WP_051601064.1